MapMan bin: Photosynthesis > photophosphorylation > chlororespiration > NADH dehydrogenase-like (NDH) complex > electron donor-binding subcomplex E > component NdhV
Species: Zea mays
Database: MapMan bin assignment (PLAZA 5.0)
Identifier: 1.1.8.1.5.4
Parent bin: Photosynthesis > photophosphorylation > chlororespiration > NADH dehydrogenase-like (NDH) complex > electron donor-binding subcomplex E

Genes assigned to this bin (2):
- LOC100278234 (uncharacterized LOC100278234)
- LOC100275810 (Glyceraldehyde-3-phosphate dehydrogenase A)
